Organism: Davidia involucrata
Source: MapMan bin assignment (PLAZA 5.0)

Genes assigned to this bin (3):
- Dinv18388
- Dinv29097
- Dinv32323

MapMan bin: Lipid metabolism > lipid droplet-associated activities > lipid droplet biogenesis factor (SEIPIN)
Identifier: 5.9.1
Parent bin: Lipid metabolism > lipid droplet-associated activities
